Hypericibacter-adhaerens (paromita98/RECONSTRUCTION-OF-GENOME-SCALE-METABOLIC-MODEL): UMP biosynthesis III
Organism: Hypericibacter adhaerens
7 reactions and 4 genes.

1. hydrogen-carbonate:L-glutamine amido-ligase (ADP-forming, carbamate-phosphorylating), EC 6.3.5.5, 2.7.2.9
   H2O + 2 ATP + L-Glutamine + H2CO3 → Phosphate + 2 H+ + 2 ADP + L-Glutamate + Carbamoylphosphate  (cytosol)
   Genes: NZ_CP042582_1_1129894_1126742 and NZ_CP042582_1_1131687_1130548

2. Carbamoyl-phosphate:L-aspartate carbamoyltransferase, EC 2.1.3.2
   Carbamoylphosphate + L-Aspartate ⇌ Phosphate + H+ + N-Carbamoyl-L-aspartate  (cytosol)

3. (S)-Dihydroorotate amidohydrolase, EC 3.5.2.3
   H2O + S-Dihydroorotate ⇌ H+ + N-Carbamoyl-L-aspartate  (cytosol)
   Genes: NZ_CP042582_1_3436600_3437859

4. Orotidine-5'-phosphate:diphosphate phospho-alpha-D-ribosyl-transferase, EC 2.4.2.10
   PRPP + Orotate → PPi + H+ + Orotidylic acid  (cytosol)

5. orotidine-5'-phosphate carboxy-lyase (UMP-forming), EC 4.1.1.23
   H+ + Orotidylic acid → CO2 + UMP  (cytosol)
   Genes: NZ_CP042582_1_229604_228903

6. rxn07456, EC 6.3.5.5, 2.7.2.9
   NH3 + 2 ATP + H2CO3 → Phosphate + 2 H+ + 2 ADP + Carbamoylphosphate  (cytosol)
   Genes: NZ_CP042582_1_1129894_1126742 and NZ_CP042582_1_1131687_1130548

7. 5-fluorouridine monophosphate:diphosphate phospho-alpha-D-ribosyl-transferase, EC 2.4.2.10
   PRPP + 5-FU → PPi + 5-Fluorouridine monophosphate  (cytosol)